Glyoxylate cycle in Musa balbisiana

Class: Carbohydrate metabolism. Proteins placed by automatic annotation (unreviewed entries).

Sub-pathway: (S)-malate from isocitrate
Step 1 of 2: isocitrate lyase (EC 4.1.3.1). Genes: C4D60_Mb09t10890 (A0A4S8IFM4)
  D-threo-isocitrate = glyoxylate + succinate [RHEA:13245]
Step 2 of 2: malate synthase (EC 2.3.3.9). Genes: C4D60_Mb08t28950 (A0A4S8K7A7)
  glyoxylate + acetyl-CoA + H2O = (S)-malate + CoA + H(+) [RHEA:18181]
